Molybdopterin biosynthesis in Halostagnicola kamekurae

Class: Cofactor biosynthesis. Proteins placed by automatic annotation (unreviewed entries).

Member: GTP 3',8-cyclase (EC 4.1.99.22). Genes: moaA (SAMN04488556_1500, A0A1I6QSG2)
  GTP + AH2 + S-adenosyl-L-methionine = (8S)-3',8-cyclo-7,8-dihydroguanosine 5'-triphosphate + 5'-deoxyadenosine + L-methionine + A + H(+) [RHEA:49576]
Member: cyclic pyranopterin monophosphate synthase (EC 4.6.1.17). Genes: moaC (SAMN04488556_1211, A0A1I6QDY6)
  (8S)-3',8-cyclo-7,8-dihydroguanosine 5'-triphosphate = cyclic pyranopterin phosphate + diphosphate [RHEA:49580]
Other members. Genes: SAMN04488556_0847 (A0A1I6PXC8), SAMN04488556_0851 (A0A1I6PXH1)
